MapMan bin: Carbohydrate metabolism > sucrose metabolism > biosynthesis
Species: Coffea canephora
Database: MapMan bin assignment (PLAZA 5.0)
Identifier: 3.1.2
Parent bin: Carbohydrate metabolism > sucrose metabolism
Child terms with annotated genes: Carbohydrate metabolism > sucrose metabolism > biosynthesis > cytosolic triose-phosphate isomerase (2); Carbohydrate metabolism > sucrose metabolism > biosynthesis > cytosolic fructose-bisphosphate aldolase (3); Carbohydrate metabolism > sucrose metabolism > biosynthesis > cytosolic fructose-1,6-bisphosphatase (1); Carbohydrate metabolism > sucrose metabolism > biosynthesis > cytosolic phosphoglucose isomerase (1); Carbohydrate metabolism > sucrose metabolism > biosynthesis > cytosolic phosphoglucomutase (1); Carbohydrate metabolism > sucrose metabolism > biosynthesis > cytosolic UDP-glucose pyrophosphorylase (7); Carbohydrate metabolism > sucrose metabolism > biosynthesis > sucrose-phosphate synthase (3); Carbohydrate metabolism > sucrose metabolism > biosynthesis > sucrose-phosphate phosphatase (1)

Carbohydrate metabolism > sucrose metabolism > biosynthesis > cytosolic triose-phosphate isomerase (2):
- Cc01_g12910
- Cc02_g07810

Carbohydrate metabolism > sucrose metabolism > biosynthesis > cytosolic fructose-bisphosphate aldolase (3):
- Cc05_g15430
- Cc06_g05320
- Cc09_g08630

Carbohydrate metabolism > sucrose metabolism > biosynthesis > cytosolic fructose-1,6-bisphosphatase (1):
- Cc10_g14740

Carbohydrate metabolism > sucrose metabolism > biosynthesis > cytosolic phosphoglucose isomerase (1):
Cc10_g02960

Carbohydrate metabolism > sucrose metabolism > biosynthesis > cytosolic phosphoglucomutase (1):
Cc11_g08200

Carbohydrate metabolism > sucrose metabolism > biosynthesis > cytosolic UDP-glucose pyrophosphorylase (7):
- Cc02_g26560
- Cc02_g26570
- Cc07_g19670
- Cc00_g09400
- Cc06_g20100
- Cc07_g12830
- Cc00_g03970

Carbohydrate metabolism > sucrose metabolism > biosynthesis > sucrose-phosphate synthase (3):
Cc03_g08100, Cc06_g07910, Cc10_g16060

Carbohydrate metabolism > sucrose metabolism > biosynthesis > sucrose-phosphate phosphatase (1):
Cc06_g06940
